RNA biosynthesis > transcriptional regulation > Homeobox  transcription factor superfamily > transcription factor (HD-ZIP I/II)
Aquilegia oxysepala, MapMan bin assignment (PLAZA 5.0)

Identifier: 15.5.3.1
Parent bin: RNA biosynthesis > transcriptional regulation > Homeobox  transcription factor superfamily

Genes assigned to this bin (18):
Aqoxy1G02287 Aqoxy3G00984 Aqoxy3G02776 Aqoxy3G00708 Aqoxy3G00126 Aqoxy6G02970 Aqoxy6G00712 Aqoxy7G02942 Aqoxy1G00991 Aqoxy5G01686 Aqoxy3G03259 Aqoxy3G02992 Aqoxy5G00827 Aqoxy3G03328 Aqoxy1G00131 Aqoxy5G00828 Aqoxy6G01029 Aqoxy7G00019
